# Vancomycin resistance - Rugositalea oryzae
KEGG pathway rhz01502
Organism: Rugositalea oryzae (Prokaryotes > Bacteria > Alphaproteobacteria > Rugositalea)
Projected from a reference pathway through KEGG orthologs, so not all of it need apply to this organism.
Class: Human Diseases > Drug resistance: antimicrobial

## Genes
  RHPLAN_05540: D-Ala-D-Ala dipeptidase [K08641; EC 3.4.13.22]
  RHPLAN_16270: ATP-grasp enzyme, D-alanine-D-alanine ligase [K01921; EC 6.3.2.4]
  RHPLAN_58360: D-alanine--D-alanine ligase [K01921; EC 6.3.2.4]
  RHPLAN_45080: Alanine racemase [K01775; EC 5.1.1.1]
  RHPLAN_58460: UDP-N-acetylmuramoylalanyl-D-glutamyl-2,6-diaminopimelate--D-alanyl-D-alanine ligase [K01929; EC 6.3.2.10]
  RHPLAN_58450: phospho-N-acetylmuramoyl-pentapeptide transferase [K01000; EC 2.7.8.13]
  RHPLAN_58400: UDP-N-acetylglucosamine--N-acetylmuramyl-(pentapeptide) pyrophosphoryl-undecaprenol N-acetylglucosamine transferase [K02563; EC 2.4.1.227]
